Organism: Cucumis sativus
Source: MapMan bin assignment (MapMan store resource 536)

NET-type nexus protein families (7):
csav3_3g013000 csav3_3g006880 csav3_1g004810 csav3_2g013610 csav3_7g027820 csav3_5g039300 csav3_3g048010

MapMan bin: Cytoskeleton organisation > microfilament network > actin-membrane compartment interaction
Identifier: 20.2.5
Parent bin: Cytoskeleton organisation > microfilament network
Child terms with annotated genes: Cytoskeleton organisation > microfilament network > actin-membrane compartment interaction > NET-type actin-membrane nexus protein families (7)
